Erythritol degradation in Pannonibacter tanglangensis

Class: Carbohydrate metabolism. Proteins placed by automatic annotation (unreviewed entries).

Member: L-erythrulose-1-phosphate isomerase (EC 5.3.1.33). Genes: tpiA (GWI72_05675, A0A7X5F0Y2)
  L-erythrulose 1-phosphate = D-erythrulose 4-phosphate [RHEA:49588]
